# Glycoside Hydrolase family GH53

CAZy family.
Mechanism: Retaining e
Clan: GH-A
3D Structure Status: ( β / α ) 8 barrel
Catalytic Nucleophile/Base: Glu (experimental)
Catalytic Proton Donor: Glu (experimental)

Activities (name, then the residues and bonds around the reacting bond, then the reactant):
EC 3.2.1.89: arabinogalactan endo-b-1,4-galactosidase bDGalp 1,4 bDGalp 1,4 bDGalp 1,4 bDGalp H2O
EC 3.2.1.-: arabinogalactan exo-b-1,6-galactobiosidase [bDGalp 1,6 bDGalp 1,6 bDGalp 1,3 bDGalp H2O
Characterized enzymes:
endo-β-1,4-galactanase (IaGal; Igag_0688), EC 3.2.1.89 - Ignisphaera aggregans DSM 17230; GenBank ADM27518.1; UniProt E0SSW8; PDB 7OSK
[galactan] endo-β-1,4-galactanase / [arabinogalactan] exo-β-1,6-galactobiosidase (AtGH53; Cthe_1400), EC 3.2.1.89, 3.2.1.- - Acetivibrio thermocellus ATCC 27405; GenBank ABN52631.1
endo-β-1,4-galactanase (BLGAL; YvfO; BL00263; BLi04276), EC 3.2.1.89 - Bacillus licheniformis DSM 13 = ATCC 14580; GenBank AAU25711.1; UniProt Q62NF0, Q65CX5; PDB 1R8L, 1UR0, 1UR4, 2CCR, 2GFT, 2J74
galactanase (GanB; GalA; YvfO; BSU34120), EC 3.2.1.89 - Bacillus subtilis subsp. subtilis str. 168; GenBank CAB08009.1; UniProt A0A6M3ZGT1, O07013
endo-β-1,4-galactanase (BtGH53; BT4668; BT_4668), EC 3.2.1.89 - Bacteroides thetaiotaomicron VPI-5482; GenBank AAO79773.1; UniProt Q89YR3; PDB 6GP5, 6GPA
endogalactanase (GalA;Bbr_0422_galA;Bbr_0422), EC 3.2.1.89 - Bifidobacterium breve UCC2003; GenBank ACO06241.1; UniProt C1J0P1
endogalactanase (YvfO;BL0257), EC 3.2.1.89 - Bifidobacterium longum NCC2705; GenBank AAN24099.1; UniProt Q8G7K7
endo-β-1,4-galactanase (GalA; GanA; CJA_0497) (Gal53A-2), EC 3.2.1.89 - Cellvibrio japonicus Ueda107; GenBank ACE83887.1; UniProt B3PIY6, P48841
endo-β-1,4-galactanase (GanA;Dda3937_02392), EC 3.2.1.89 - Dickeya dadantii 3937; GenBank ADM99400.1; UniProt E0SM65
endo-β-1,4-galactanase (BgcGC), EC 3.2.1.89 - Geobacillus mahadia Geo-05; GenBank ARB18040.1; UniProt A0A1V0EL70
endo-β-1,4-galactanase 53A (GanA; Gan53A) (extracellular), EC 3.2.1.89 - Geobacillus stearothermophilus T-6; GenBank AEH26456.2; UniProt F8TRX1; PDB 9FLI
endo-β-1,4-galactanase (Cphy_3586), EC 3.2.1.89 - Lachnoclostridium phytofermentans ISDg; GenBank ABX43935.1; UniProt A9KIS2
endo-β-1,4-galactanase (TM1201;Tmari_1208), EC 3.2.1.89 - Thermotoga maritima MSB8; GenBank AAD36276.1; UniProt Q9X0S8, R4P0K5
endo-β-1,4-galactanase 1 (Gal1; AAGAL), EC 3.2.1.89 - Aspergillus aculeatus KSM 510; GenBank AAA32692.1; UniProt P48842; PDB 1FHL, 1FOB, 6Q3R
endo-β-1,4-galactanase (EnGAL;AN5727.2), EC 3.2.1.89 - Aspergillus nidulans FGSC A4; GenBank ABF50874.1; UniProt Q5B153; PDB 4BF7
arabinogalactan endo-β-1,4-galactosidase (GalA; An18g05940), EC 3.2.1.89 - Aspergillus niger CBS 513.88; GenBank CAK43317.1; UniProt A2RB93
endo-β-1,4-galactanase A (GalA), EC 3.2.1.89 - Aspergillus niger CBS120.49; GenBank CAC83735.1; UniProt Q8X168
endo-β-1,4-galactanase (GalA), EC 3.2.1.89 - Aspergillus tubingensis; GenBank CAB40555.1; UniProt Q9Y7F8
endo-β-1,4-galactanase (HiGal), EC 3.2.1.89 - Humicola insolens; GenBank AAE73521.1; UniProt P83691; PDB 1HJQ
endo-β-1,4-galactanase (MGGAL), EC 3.2.1.89 - Meripilus giganteus; GenBank AAQ77827.1
endo-β-1,4-galactanase (Gal1;PcGAL1), EC 3.2.1.89 - Penicillium chrysogenum 31B; GenBank BAG71683.1; UniProt B5MGR3
endo-β-1,4-galactanase (TSGAL;TSTA_002500), EC 3.2.1.89 - Talaromyces stipitatus ATCC 10500; GenBank EED12184.1; UniProt B8MTD9
endo-β-1,4-galactanase (TvGH53), EC 3.2.1.89 - Talaromyces versatilis IMI378536; GenBank XLM55903.1
endo-β-1,4-galactanase (MtGal), EC 3.2.1.89 - Thermothelomyces thermophilus; GenBank AAE73520.1; UniProt P83692; PDB 1HJS, 1HJU
β-galactanase, EC 3.2.1.89 - uncultured organism; GenBank ADD61547.1; UniProt D9ZDZ3
β-galactanase, EC 3.2.1.89 - uncultured organism; GenBank ADD61507.1; UniProt D9ZDV3